Col1a2
Organism: Rattus norvegicus
Protein name: Collagen alpha-2(I) chain

Receptors in cell-cell communication lists:
- Cd44 (CD44 antigen): listed by ConnectomeDB2025; inferred from the human pair; PMID 1730778
- Ddr1 (Epithelial discoidin domain-containing receptor 1): listed by ConnectomeDB2025; inferred from the human pair; PMID 16440311, 9659899, 9659900
- Ddr2: listed by ConnectomeDB2025; inferred from the human pair; PMID 9659899, 9659900
- Gp6: listed by ConnectomeDB2025; inferred from the human pair; PMID 10961879
- Itga1 (Integrin alpha-1): listed by ConnectomeDB2025; inferred from the human pair; PMID 16043429
- Itga11: listed by ConnectomeDB2025; inferred from the human pair; PMID 10464311, 30632962
- Itga2: listed by ConnectomeDB2025; inferred from the human pair; PMID 16043429, 33026975
- Itgb1 (Integrin beta-1): listed by ConnectomeDB2025; inferred from the human pair; PMID 10464311, 31987794
- Oscar: listed by ConnectomeDB2025; inferred from the human pair; PMID 21841309